One subsystem of EMBL GEMs Planctopirus limnophila DSM 3776, a genome-scale metabolic model of Planctopirus limnophila DSM 3776: 110 reactions and 33 genes.
The model file names no subsystems; reactions are grouped by the subsystem or pathway that their identifiers have in BiGG, VMH, KEGG or MetaCyc, so a group may be only a fragment of its pathway.

reaction | equation | compartment | EC | gene rule | PMID
3-oxoacyl-[acyl-carrier-protein] reductase (n-C4:0) | Acetoacetyl-ACP + H+ + Nicotinamide adenine dinucleotide phosphate - reduced <=> (3R)-3-Hydroxyacyl-[acyl-carrier protein] + Nicotinamide adenine dinucleotide phosphate | cytosol | 1.1.1.100 | WP_013110293.1 or WP_013111369.1 | -
3-hydroxyacyl-[acyl-carrier-protein] dehydratase (n-C4:0) | (3R)-3-Hydroxyacyl-[acyl-carrier protein] => But-2-enoyl-[acyl-carrier protein] + H2O | cytosol | 4.2.1.58 | WP_013111370.1 or WP_013111541.1 | -
Enoyl-[acyl-carrier-protein] reductase (NADH) (n-C4:0) | But-2-enoyl-[acyl-carrier protein] + H+ + Nicotinamide adenine dinucleotide - reduced => Butyryl-ACP (n-C4:0ACP) + Nicotinamide adenine dinucleotide | cytosol | 2.3.1.- | WP_013112135.1 | -
3-oxoacyl-[acyl-carrier-protein] synthase (n-C6:0) | Butyryl-ACP (n-C4:0ACP) + H+ + Malonyl-[acyl-carrier protein] => 3-Oxohexanoyl-[acyl-carrier protein] + Acyl carrier protein + CO2 | cytosol | 2.3.1.86 | WP_013110478.1 or WP_013110820.1 | -
3-oxoacyl-[acyl-carrier-protein] reductase (n-C6:0) | 3-Oxohexanoyl-[acyl-carrier protein] + H+ + Nicotinamide adenine dinucleotide phosphate - reduced <=> (R)-3-Hydroxyhexanoyl-[acyl-carrier protein] + Nicotinamide adenine dinucleotide phosphate | cytosol | 2.3.1.86 | WP_013110293.1 or WP_013111369.1 | -
3-hydroxyacyl-[acyl-carrier-protein] dehydratase (n-C6:0) | (R)-3-Hydroxyhexanoyl-[acyl-carrier protein] => H2O + Trans-Hex-2-enoyl-[acyl-carrier protein] | cytosol | 4.2.1.59 | WP_013111370.1 or WP_013111541.1 | -
Enoyl-[acyl-carrier-protein] reductase (NADH) (n-C6:0) | H+ + Nicotinamide adenine dinucleotide - reduced + Trans-Hex-2-enoyl-[acyl-carrier protein] => Hexanoyl-ACP (n-C6:0ACP) + Nicotinamide adenine dinucleotide | cytosol | 2.3.1.- | WP_013112135.1 | -
3-oxoacyl-[acyl-carrier-protein] synthase (n-C8:0) | H+ + Hexanoyl-ACP (n-C6:0ACP) + Malonyl-[acyl-carrier protein] => 3-Oxooctanoyl-[acyl-carrier protein] + Acyl carrier protein + CO2 | cytosol | 2.3.1.86 | WP_013110478.1 or WP_013110820.1 | -
3-oxoacyl-[acyl-carrier-protein] reductase (n-C8:0) | 3-Oxooctanoyl-[acyl-carrier protein] + H+ + Nicotinamide adenine dinucleotide phosphate - reduced <=> (R)-3-Hydroxyoctanoyl-[acyl-carrier protein] + Nicotinamide adenine dinucleotide phosphate | cytosol | 2.3.1.86 | WP_013110293.1 or WP_013111369.1 | -
3-hydroxyacyl-[acyl-carrier-protein] dehydratase (n-C8:0) | (R)-3-Hydroxyoctanoyl-[acyl-carrier protein] => H2O + Trans-Oct-2-enoyl-[acyl-carrier protein] | cytosol | 4.2.1.59 | WP_013111370.1 or WP_013111541.1 | -
Enoyl-[acyl-carrier-protein] reductase (NADH) (n-C8:0) | H+ + Nicotinamide adenine dinucleotide - reduced + Trans-Oct-2-enoyl-[acyl-carrier protein] => Nicotinamide adenine dinucleotide + Octanoyl-ACP (n-C8:0ACP) | cytosol | 2.3.1.- | WP_013112135.1 | -
3-oxoacyl-[acyl-carrier-protein] synthase (n-C10:0) | H+ + Malonyl-[acyl-carrier protein] + Octanoyl-ACP (n-C8:0ACP) => 3-Oxodecanoyl-[acyl-carrier protein] + Acyl carrier protein + CO2 | cytosol | 2.3.1.86 | WP_013110478.1 or WP_013110820.1 | -
3-oxoacyl-[acyl-carrier-protein] reductase (n-C10:0) | 3-Oxodecanoyl-[acyl-carrier protein] + H+ + Nicotinamide adenine dinucleotide phosphate - reduced <=> (R)-3-Hydroxydecanoyl-[acyl-carrier protein] + Nicotinamide adenine dinucleotide phosphate | cytosol | 2.3.1.86 | WP_013110293.1 or WP_013111369.1 | -
3-hydroxyacyl-[acyl-carrier-protein] dehydratase (n-C10:0) | (R)-3-Hydroxydecanoyl-[acyl-carrier protein] => H2O + Trans-Dec-2-enoyl-[acyl-carrier protein] | cytosol | 4.2.1.59 | WP_013111370.1 or WP_013111541.1 | -
Enoyl-[acyl-carrier-protein] reductase (NADH) (n-C10:0) | H+ + Nicotinamide adenine dinucleotide - reduced + Trans-Dec-2-enoyl-[acyl-carrier protein] => Decanoyl-ACP (n-C10:0ACP) + Nicotinamide adenine dinucleotide | cytosol | 2.3.1.- | WP_013112135.1 | -
3-oxoacyl-[acyl-carrier-protein] synthase (n-C12:0) | Decanoyl-ACP (n-C10:0ACP) + H+ + Malonyl-[acyl-carrier protein] => 3-Oxododecanoyl-[acyl-carrier protein] + Acyl carrier protein + CO2 | cytosol | 2.3.1.86 | WP_013110478.1 or WP_013110820.1 | -
3-oxoacyl-[acyl-carrier-protein] reductase (n-C12:0) | 3-Oxododecanoyl-[acyl-carrier protein] + H+ + Nicotinamide adenine dinucleotide phosphate - reduced <=> (R)-3-Hydroxydodecanoyl-[acyl-carrier protein] + Nicotinamide adenine dinucleotide phosphate | cytosol | 2.3.1.86 | WP_013110293.1 or WP_013111369.1 | -
3-hydroxyacyl-[acyl-carrier-protein] dehydratase (n-C12:0) | (R)-3-Hydroxydodecanoyl-[acyl-carrier protein] => H2O + Trans-Dodec-2-enoyl-[acyl-carrier protein] | cytosol | 4.2.1.59 | WP_013111370.1 or WP_013111541.1 | -
Enoyl-[acyl-carrier-protein] reductase (NADH) (n-C12:0) | H+ + Nicotinamide adenine dinucleotide - reduced + Trans-Dodec-2-enoyl-[acyl-carrier protein] => Dodecanoyl-ACP (n-C12:0ACP) + Nicotinamide adenine dinucleotide | cytosol | 2.3.1.- | WP_013112135.1 | -
3-oxoacyl-[acyl-carrier-protein] synthase (n-C14:0) | Dodecanoyl-ACP (n-C12:0ACP) + H+ + Malonyl-[acyl-carrier protein] => 3-Oxotetradecanoyl-[acyl-carrier protein] + Acyl carrier protein + CO2 | cytosol | 2.3.1.86 | WP_013110478.1 or WP_013110820.1 | -
3-oxoacyl-[acyl-carrier-protein] reductase (n-C14:0) | 3-Oxotetradecanoyl-[acyl-carrier protein] + H+ + Nicotinamide adenine dinucleotide phosphate - reduced <=> (R)-3-Hydroxytetradecanoyl-[acyl-carrier protein] + Nicotinamide adenine dinucleotide phosphate | cytosol | 2.3.1.86 | WP_013110293.1 or WP_013111369.1 | -
3-hydroxyacyl-[acyl-carrier-protein] dehydratase (n-C14:0) | (R)-3-Hydroxytetradecanoyl-[acyl-carrier protein] => H2O + Trans-Tetradec-2-enoyl-[acyl-carrier protein] | cytosol | 4.2.1.59 | WP_013111370.1 or WP_013111541.1 | -
Enoyl-[acyl-carrier-protein] reductase (NADH) (n-C14:0) | H+ + Nicotinamide adenine dinucleotide - reduced + Trans-Tetradec-2-enoyl-[acyl-carrier protein] => Myristoyl-ACP (n-C14:0ACP) + Nicotinamide adenine dinucleotide | cytosol | 2.3.1.- | WP_013112135.1 | -
3-oxoacyl-[acyl-carrier-protein] synthase (n-C16:0) | H+ + Malonyl-[acyl-carrier protein] + Myristoyl-ACP (n-C14:0ACP) => 3-Oxohexadecanoyl-[acyl-carrier protein] + Acyl carrier protein + CO2 | cytosol | 2.3.1.86 | WP_013110478.1 or WP_013110820.1 | -
3-oxoacyl-[acyl-carrier-protein] reductase (n-C16:0) | 3-Oxohexadecanoyl-[acyl-carrier protein] + H+ + Nicotinamide adenine dinucleotide phosphate - reduced <=> R-3-hydroxypalmitoyl-[acyl-carrier protein] + Nicotinamide adenine dinucleotide phosphate | cytosol | 2.3.1.86 | WP_013110293.1 or WP_013111369.1 | -
3-hydroxyacyl-[acyl-carrier-protein] dehydratase (n-C16:0) | R-3-hydroxypalmitoyl-[acyl-carrier protein] => H2O + Trans-Hexadec-2-enoyl-[acyl-carrier protein] | cytosol | 4.2.1.59 | WP_013111370.1 or WP_013111541.1 | -
Enoyl-[acyl-carrier-protein] reductase (NADH) (n-C16:0) | H+ + Nicotinamide adenine dinucleotide - reduced + Trans-Hexadec-2-enoyl-[acyl-carrier protein] => Nicotinamide adenine dinucleotide + Palmitoyl-ACP (n-C16:0ACP) | cytosol | 1.3.1.9 | WP_013112135.1 | -
3-oxoacyl-[acyl-carrier-protein] synthase (n-C18:0) | H+ + Malonyl-[acyl-carrier protein] + Palmitoyl-ACP (n-C16:0ACP) => 3-Oxooctadecanoyl-[acyl-carrier protein] + Acyl carrier protein + CO2 | cytosol | 2.3.1.41 | WP_013110478.1 or WP_013110820.1 | -
3-oxoacyl-[acyl-carrier-protein] reductase (n-C18:0) | 3-Oxooctadecanoyl-[acyl-carrier protein] + H+ + Nicotinamide adenine dinucleotide phosphate - reduced <=> (R)-3-Hydroxyoctadecanoyl-[acyl-carrier protein] + Nicotinamide adenine dinucleotide phosphate | cytosol | 1.1.1.100 | WP_013110293.1 or WP_013111369.1 | -
3-hydroxyacyl-[acyl-carrier-protein] dehydratase (n-C18:0) | (R)-3-Hydroxyoctadecanoyl-[acyl-carrier protein] => H2O + Trans-octadec-2-enoyl-[acyl-carrier protein] | cytosol | 4.2.1.61 | WP_013111370.1 or WP_013111541.1 | -
Enoyl-[acyl-carrier-protein] reductase (NADH) (n-C18:0) | H+ + Nicotinamide adenine dinucleotide - reduced + Trans-octadec-2-enoyl-[acyl-carrier protein] => Nicotinamide adenine dinucleotide + Octadecanoyl-ACP (n-C18:0ACP) | cytosol | 1.3.1.9 | WP_013112135.1 | -
Enoyl-[acyl-carrier-protein] reductase (NADPH) (n-C18:0) | H+ + Nicotinamide adenine dinucleotide phosphate - reduced + Trans-octadec-2-enoyl-[acyl-carrier protein] => Nicotinamide adenine dinucleotide phosphate + Octadecanoyl-ACP (n-C18:0ACP) | cytosol | 1.3.1.10 | WP_013112135.1 | -
Acyl-[acyl-carrier-protein] synthetase (n-C14:0) | Acyl carrier protein + ATP + Tetradecanoate (n-C14:0) => AMP + Myristoyl-ACP (n-C14:0ACP) + Diphosphate | cytosol | 6.2.1.20 | WP_013108996.1 or WP_013110626.1 | -
Acyl-[acyl-carrier-protein] synthetase  (n-C14:1) | Acyl carrier protein + ATP + Tetradecenoate (n-C14:1) => AMP + Diphosphate + Cis-tetradec-7-enoyl-[acyl-carrier protein] (n-C14:1) | cytosol | 6.2.1.20 | WP_013108996.1 or WP_013110626.1 | -
3-oxoacyl-[acyl-carrier-protein] synthase (n-C16:1) | H+ + Malonyl-[acyl-carrier protein] + Cis-tetradec-7-enoyl-[acyl-carrier protein] (n-C14:1) => 3-oxo-cis-palm-9-eoyl-[acyl-carrier protein] + Acyl carrier protein + CO2 | cytosol | 2.3.1.41 | WP_013110478.1 or WP_013110820.1 | -
3-oxoacyl-[acyl-carrier-protein] reductase (n-C16:1) | 3-oxo-cis-palm-9-eoyl-[acyl-carrier protein] + H+ + Nicotinamide adenine dinucleotide phosphate - reduced => (R)-3-hydroxy-cis-palm-9-eoyl-[acyl-carrier protein] + Nicotinamide adenine dinucleotide phosphate | cytosol | 1.1.1.100 | WP_013110293.1 or WP_013111369.1 | -
3-hydroxyacyl-[acyl-carrier-protein] dehydratase (n-C16:1) | (R)-3-hydroxy-cis-palm-9-eoyl-[acyl-carrier protein] => H2O + Trans-3-cis-9-palmitoleoyl-[acyl-carrier protein] | cytosol | 4.2.1.61 | WP_013111370.1 or WP_013111541.1 | -
Enoyl-[acyl-carrier-protein] reductase (NADH) (n-C16:1) | H+ + Nicotinamide adenine dinucleotide - reduced + Trans-3-cis-9-palmitoleoyl-[acyl-carrier protein] => Cis-hexadec-9-enoyl-[acyl-carrier protein] (n-C16:1) + Nicotinamide adenine dinucleotide | cytosol | 1.3.1.9 | WP_013112135.1 | -
3-oxoacyl-[acyl-carrier-protein] synthase (n-C18:1) | H+ + Cis-hexadec-9-enoyl-[acyl-carrier protein] (n-C16:1) + Malonyl-[acyl-carrier protein] => 3-oxo-cis-vacc-11-enoyl-[acyl-carrier protein] + Acyl carrier protein + CO2 | cytosol | 2.3.1.179 | WP_013110478.1 or WP_013110820.1 | -
3-oxoacyl-[acyl-carrier-protein] reductase (n-C18:1) | 3-oxo-cis-vacc-11-enoyl-[acyl-carrier protein] + H+ + Nicotinamide adenine dinucleotide phosphate - reduced => (R)-3-hydroxy-cis-vacc-11-enoyl-[acyl-carrier protein] + Nicotinamide adenine dinucleotide phosphate | cytosol | 1.1.1.100 | WP_013110293.1 or WP_013111369.1 | -
3-hydroxyacyl-[acyl-carrier-protein] dehydratase (n-C18:1) | (R)-3-hydroxy-cis-vacc-11-enoyl-[acyl-carrier protein] => H2O + Trans-3-cis-11-vacceoyl-[acyl-carrier protein] | cytosol | 4.2.1.61 | WP_013111370.1 or WP_013111541.1 | -
Enoyl-[acyl-carrier-protein] reductase (NADH) (n-C18:1) | H+ + Nicotinamide adenine dinucleotide - reduced + Trans-3-cis-11-vacceoyl-[acyl-carrier protein] => Nicotinamide adenine dinucleotide + Cis-octadec-11-enoyl-[acyl-carrier protein] (n-C18:1) | cytosol | 1.3.1.9 | WP_013112135.1 | -
Enoyl-[acyl-carrier-protein] reductase (NADPH) (n-C18:1) | H+ + Nicotinamide adenine dinucleotide phosphate - reduced + Trans-3-cis-11-vacceoyl-[acyl-carrier protein] => Nicotinamide adenine dinucleotide phosphate + Cis-octadec-11-enoyl-[acyl-carrier protein] (n-C18:1) | cytosol | 1.3.1.10 | WP_013112135.1 | -
Acyl-[acyl-carrier-protein] synthetase  (n-C16:0) | Acyl carrier protein + ATP + Hexadecanoate (n-C16:0) => AMP + Palmitoyl-ACP (n-C16:0ACP) + Diphosphate | cytosol | 6.2.1.20 | WP_013108996.1 or WP_013110626.1 | -
Acyl-[acyl-carrier-protein] synthetase  (n-C16:1) | Acyl carrier protein + ATP + Hexadecenoate (n-C16:1) => AMP + Cis-hexadec-9-enoyl-[acyl-carrier protein] (n-C16:1) + Diphosphate | cytosol | - | WP_013108996.1 or WP_013110626.1 | -
Fatty-acyl-ACP hydrolase | H2O + Cis-hexadec-9-enoyl-[acyl-carrier protein] (n-C16:1) => Acyl carrier protein + H+ + Hexadecenoate (n-C16:1) | cytosol | 3.1.2.14 | - | -
Acyl-[acyl-carrier-protein] synthetase  (n-C18:1) | Acyl carrier protein + ATP + Octadecenoate (n-C18:1) => AMP + Cis-octadec-11-enoyl-[acyl-carrier protein] (n-C18:1) + Diphosphate | cytosol | - | WP_013108996.1 or WP_013110626.1 | -
Acyl-[acyl-carrier-protein] synthetase  (n-C18:0) | Acyl carrier protein + ATP + Octadecanoate (n-C18:0) => AMP + Octadecanoyl-ACP (n-C18:0ACP) + Diphosphate | cytosol | 6.2.1.20 | WP_013108996.1 or WP_013110626.1 | -
Acyl-[acyl-carrier-protein] synthetase  (n-C12:0) | Acyl carrier protein + ATP + Dodecanoate (n-C12:0) => AMP + Dodecanoyl-ACP (n-C12:0ACP) + Diphosphate | cytosol | 6.2.1. | WP_013108996.1 or WP_013110626.1 | -
Acyl-[acyl-carrier-protein] synthetase  (n-C10:0) | Acyl carrier protein + ATP + Decanoate (n-C10:0) => AMP + Decanoyl-ACP (n-C10:0ACP) + Diphosphate | cytosol | 6.2.1.20 | WP_013108996.1 or WP_013110626.1 | -
Fatty-acyl-ACP hydrolase | Decanoyl-ACP (n-C10:0ACP) + H2O => Acyl carrier protein + Decanoate (n-C10:0) + H+ | cytosol | 3.1.2.21 | - | -
Acyl-[acyl-carrier-protein] synthetase  (n-C8:0) | Acyl carrier protein + ATP + Octanoate (n-C8:0) => AMP + Octanoyl-ACP (n-C8:0ACP) + Diphosphate | cytosol | 6.2.1. | WP_013108996.1 or WP_013110626.1 | -
Fatty-acyl-ACP hydrolase | H2O + Octanoyl-ACP (n-C8:0ACP) => Acyl carrier protein + H+ + Octanoate (n-C8:0) | cytosol | 3.1.2.21 | - | -
Enoyl-[acyl-carrier-protein] reductase (NADPH) (n-C16:1) | H+ + Nicotinamide adenine dinucleotide phosphate - reduced + Trans-3-cis-9-palmitoleoyl-[acyl-carrier protein] => Cis-hexadec-9-enoyl-[acyl-carrier protein] (n-C16:1) + Nicotinamide adenine dinucleotide phosphate | cytosol | 1.3.1.10 | WP_013112135.1 | -
Enoyl-[acyl-carrier-protein] reductase (NADPH) (n-C16:0) | H+ + Nicotinamide adenine dinucleotide phosphate - reduced + Trans-Hexadec-2-enoyl-[acyl-carrier protein] => Nicotinamide adenine dinucleotide phosphate + Palmitoyl-ACP (n-C16:0ACP) | cytosol | 1.3.1.10 | WP_013112135.1 | -
Enoyl-[acyl-carrier-protein] reductase (NADPH) (n-C14:0) | H+ + Nicotinamide adenine dinucleotide phosphate - reduced + Trans-Tetradec-2-enoyl-[acyl-carrier protein] => Myristoyl-ACP (n-C14:0ACP) + Nicotinamide adenine dinucleotide phosphate | cytosol | 2.3.1.86 | WP_013112135.1 | -
Enoyl-[acyl-carrier-protein] reductase (NADPH) (n-C12:0) | H+ + Nicotinamide adenine dinucleotide phosphate - reduced + Trans-Dodec-2-enoyl-[acyl-carrier protein] => Dodecanoyl-ACP (n-C12:0ACP) + Nicotinamide adenine dinucleotide phosphate | cytosol | 2.3.1.86 | WP_013112135.1 | -
Enoyl-[acyl-carrier-protein] reductase (NADPH) (n-C10:0) | H+ + Nicotinamide adenine dinucleotide phosphate - reduced + Trans-Dec-2-enoyl-[acyl-carrier protein] => Decanoyl-ACP (n-C10:0ACP) + Nicotinamide adenine dinucleotide phosphate | cytosol | 2.3.1.86 | WP_013112135.1 | -
Trans-2-decenoyl-ACP isomerase | Trans-Dec-2-enoyl-[acyl-carrier protein] <=> Cis-dec-3-enoyl-[acyl-carrier protein] (n-C10:1) | cytosol | - | WP_013111370.1 | -
3-oxoacyl-[acyl-carrier-protein] synthase (n-C12:1) | Cis-dec-3-enoyl-[acyl-carrier protein] (n-C10:1) + H+ + Malonyl-[acyl-carrier protein] => 3-oxo-cis-dodec-5-enoyl-[acyl-carrier protein] + Acyl carrier protein + CO2 | cytosol | 2.3.1.41 | WP_013110478.1 or WP_013110820.1 | -
3-oxoacyl-[acyl-carrier-protein] reductase (n-C12:1) | 3-oxo-cis-dodec-5-enoyl-[acyl-carrier protein] + H+ + Nicotinamide adenine dinucleotide phosphate - reduced => (R)-3-hydroxy-cis-dodec-5-enoyl-[acyl-carrier protein] + Nicotinamide adenine dinucleotide phosphate | cytosol | 1.1.1.100 | WP_013110293.1 or WP_013111369.1 | -
3-hydroxyacyl-[acyl-carrier-protein] dehydratase (n-C12:1) | (R)-3-hydroxy-cis-dodec-5-enoyl-[acyl-carrier protein] => H2O + Trans-3-cis-5-dodecenoyl-[acyl-carrier protein] | cytosol | 4.2.1.61 | WP_013111370.1 or WP_013111541.1 | -
Enoyl-[acyl-carrier-protein] reductase (NADH) (n-C12:1) | H+ + Nicotinamide adenine dinucleotide - reduced + Trans-3-cis-5-dodecenoyl-[acyl-carrier protein] => Cis-dodec-5-enoyl-[acyl-carrier protein] (n-C12:1) + Nicotinamide adenine dinucleotide | cytosol | 1.3.1.9 | WP_013112135.1 | -
3-oxoacyl-[acyl-carrier-protein] synthase (n-C14:1) | Cis-dodec-5-enoyl-[acyl-carrier protein] (n-C12:1) + H+ + Malonyl-[acyl-carrier protein] => 3-oxo-cis-myristol-7-eoyl-[acyl-carrier protein] + Acyl carrier protein + CO2 | cytosol | 2.3.1.41 | WP_013110478.1 or WP_013110820.1 | -
3-oxoacyl-[acyl-carrier-protein] reductase (n-C14:1) | 3-oxo-cis-myristol-7-eoyl-[acyl-carrier protein] + H+ + Nicotinamide adenine dinucleotide phosphate - reduced => (R)-3-hydroxy-cis-myristol-7-eoyl-[acyl-carrier protein] + Nicotinamide adenine dinucleotide phosphate | cytosol | 1.1.1.100 | WP_013110293.1 or WP_013111369.1 | -
3-hydroxyacyl-[acyl-carrier-protein] dehydratase (n-C14:1) | (R)-3-hydroxy-cis-myristol-7-eoyl-[acyl-carrier protein] => H2O + Trans-3-cis-7-myristoleoyl-[acyl-carrier protein] | cytosol | 4.2.1.61 | WP_013111370.1 or WP_013111541.1 | -
Enoyl-[acyl-carrier-protein] reductase (NADH) (n-C14:1) | H+ + Nicotinamide adenine dinucleotide - reduced + Trans-3-cis-7-myristoleoyl-[acyl-carrier protein] => Nicotinamide adenine dinucleotide + Cis-tetradec-7-enoyl-[acyl-carrier protein] (n-C14:1) | cytosol | 1.3.1.9 | WP_013112135.1 | -
Enoyl-[acyl-carrier-protein] reductase (NADPH) (n-C14:1) | H+ + Nicotinamide adenine dinucleotide phosphate - reduced + Trans-3-cis-7-myristoleoyl-[acyl-carrier protein] => Nicotinamide adenine dinucleotide phosphate + Cis-tetradec-7-enoyl-[acyl-carrier protein] (n-C14:1) | cytosol | 1.3.1.10 | WP_013112135.1 | -
Enoyl-[acyl-carrier-protein] reductase (NADPH) (n-C12:1) | H+ + Nicotinamide adenine dinucleotide phosphate - reduced + Trans-3-cis-5-dodecenoyl-[acyl-carrier protein] => Cis-dodec-5-enoyl-[acyl-carrier protein] (n-C12:1) + Nicotinamide adenine dinucleotide phosphate | cytosol | 1.3.1.10 | WP_013112135.1 | -
Enoyl-[acyl-carrier-protein] reductase (NADPH) (n-C8:0) | H+ + Nicotinamide adenine dinucleotide phosphate - reduced + Trans-Oct-2-enoyl-[acyl-carrier protein] => Nicotinamide adenine dinucleotide phosphate + Octanoyl-ACP (n-C8:0ACP) | cytosol | 2.3.1.86 | WP_013112135.1 | -
Enoyl-[acyl-carrier-protein] reductase (NADPH) (n-C6:0) | H+ + Nicotinamide adenine dinucleotide phosphate - reduced + Trans-Hex-2-enoyl-[acyl-carrier protein] => Hexanoyl-ACP (n-C6:0ACP) + Nicotinamide adenine dinucleotide phosphate | cytosol | 2.3.1.86 | WP_013112135.1 | -
Enoyl-[acyl-carrier-protein] reductase (NADPH) (n-C4:0) | But-2-enoyl-[acyl-carrier protein] + H+ + Nicotinamide adenine dinucleotide phosphate - reduced => Butyryl-ACP (n-C4:0ACP) + Nicotinamide adenine dinucleotide phosphate | cytosol | 2.3.1.86 | WP_013112135.1 | -
D-alanine-D-alanine ligase (reversible) | 2 D-Alanine + ATP <=> ADP + D-Alanyl-D-alanine + H+ + Phosphate | cytosol | 6.3.2.4 | WP_013108293.1 | -
UDP-N-acetylmuramoyl-L-alanyl-D-glutamyl-meso-2,6-diaminopimeloyl-D-alanyl-D-alanine synthetase | D-Alanyl-D-alanine + ATP + UDP-N-acetylmuramoyl-L-alanyl-D-gamma-glutamyl-meso-2,6-diaminopimelate => ADP + H+ + Phosphate + UDP-N-acetylmuramoyl-L-alanyl-D-glutamyl-meso-2,6-diaminopimeloyl-D-alanyl-D-alanine | cytosol | 6.3.2.10 | WP_013108958.1 | -
Phospho-N-acetylmuramoyl-pentapeptide-transferase (meso-2,6-diaminopimelate) | Undecaprenyl phosphate + UDP-N-acetylmuramoyl-L-alanyl-D-glutamyl-meso-2,6-diaminopimeloyl-D-alanyl-D-alanine => Undecaprenyl-diphospho-N-acetylmuramoyl-L-alanyl-D-glutamyl-meso-2,6-diaminopimeloyl-D-alanyl-D-alanine + UMP | cytosol | 2.7.8.13 | WP_013109397.1 | -
UDP-N-acetylglucosamine-N-acetylmuramyl-(pentapeptide)pyrophosphoryl-undecaprenol N-acetylglucosamine transferase | UDP-N-acetyl-D-glucosamine + Undecaprenyl-diphospho-N-acetylmuramoyl-L-alanyl-D-glutamyl-meso-2,6-diaminopimeloyl-D-alanyl-D-alanine => H+ + Undecaprenyl-diphospho-N-acetylmuramoyl-(N-acetylglucosamine)-L-ala-D-glu-meso-2,6-diaminopimeloyl-D-ala-D-ala + UDP | cytosol | 2.4.1.227 | WP_013108488.1 | -
Ethanolamine ammonia-lyase | Ethanolamine => Acetaldehyde + Ammonium | cytosol | 4.3.1.7 | WP_013110044.1 and WP_013110045.1 | -
Fatty-acid-CoA ligase (dodecanoate transport via vectoral Co-A coupling) | ATP [cytosol] + Coenzyme A [cytosol] + Dodecanoate (n-C12:0) [periplasm] + H+ [periplasm] => AMP [cytosol] + Dodecanoyl-CoA (n-C12:0CoA) [cytosol] + H+ [cytosol] + Diphosphate [cytosol] | several | - | WP_013111841.1 | -
Fatty-acid-CoA ligase (tetradecanoate transport via vectoral Co-A coupling) | ATP [cytosol] + Coenzyme A [cytosol] + H+ [periplasm] + Tetradecanoate (n-C14:0) [periplasm] => AMP [cytosol] + H+ [cytosol] + Diphosphate [cytosol] + Tetradecanoyl-CoA (n-C14:0CoA) [cytosol] | several | - | WP_013111841.1 | -
Fatty-acid-CoA thioesterase (tetradecanoate) | H2O + Tetradecanoyl-CoA (n-C14:0CoA) => Coenzyme A + H+ + Tetradecanoate (n-C14:0) | cytosol | 3.1.2.2 | - | -
Fatty-acid-CoA ligase (tetradecenoate transport via vectoral Co-A coupling) | ATP [cytosol] + Coenzyme A [cytosol] + H+ [periplasm] + Tetradecenoate (n-C14:1) [periplasm] => AMP [cytosol] + H+ [cytosol] + Diphosphate [cytosol] + Tetradecenoyl-CoA (n-C14:1CoA) [cytosol] | several | - | WP_013111841.1 | -
Fatty-acid-CoA thioesterase (tetradecenoate) | H2O + Tetradecenoyl-CoA (n-C14:1CoA) => Coenzyme A + H+ + Tetradecenoate (n-C14:1) | cytosol | - | - | -
Fatty-acid-CoA ligase (hexadecanoate transport via vectoral Co-A coupling) | ATP [cytosol] + Coenzyme A [cytosol] + H+ [periplasm] + Hexadecanoate (n-C16:0) [periplasm] => AMP [cytosol] + H+ [cytosol] + Palmitoyl-CoA (n-C16:0CoA) [cytosol] + Diphosphate [cytosol] | several | - | WP_013111841.1 | -
Fatty-acid-CoA thioesterase (hexadecanoate) | H2O + Palmitoyl-CoA (n-C16:0CoA) => Coenzyme A + H+ + Hexadecanoate (n-C16:0) | cytosol | 3.1.2.22 | - | -
Fatty-acid-CoA ligase (hexadecenoate transport via vectoral Co-A coupling) | ATP [cytosol] + Coenzyme A [cytosol] + H+ [periplasm] + Hexadecenoate (n-C16:1) [periplasm] => AMP [cytosol] + H+ [cytosol] + Hexadecenoyl-CoA (n-C16:1CoA) [cytosol] + Diphosphate [cytosol] | several | - | WP_013111841.1 | -
Fatty-acid-CoA thioesterase (hexadecenoate) | H2O + Hexadecenoyl-CoA (n-C16:1CoA) => Coenzyme A + H+ + Hexadecenoate (n-C16:1) | cytosol | - | - | -
Fatty-acid-CoA ligase (octadecanoate transport via vectoral Co-A coupling) | ATP [cytosol] + Coenzyme A [cytosol] + H+ [periplasm] + Octadecanoate (n-C18:0) [periplasm] => AMP [cytosol] + H+ [cytosol] + Diphosphate [cytosol] + Stearoyl-CoA (n-C18:0CoA) [cytosol] | several | - | WP_013111841.1 | -
Fatty-acid-CoA ligase (octadecenoate transport via vectoral Co-A coupling) | ATP [cytosol] + Coenzyme A [cytosol] + H+ [periplasm] + Octadecenoate (n-C18:1) [periplasm] => AMP [cytosol] + H+ [cytosol] + Octadecenoyl-CoA (n-C18:1CoA) [cytosol] + Diphosphate [cytosol] | several | - | WP_013111841.1 | -
Fatty-acid-CoA thioesterase (octadecenoate) | H2O + Octadecenoyl-CoA (n-C18:1CoA) => Coenzyme A + H+ + Octadecenoate (n-C18:1) | cytosol | - | - | -
Fatty-acid-CoA ligase (hexanoate transport via vectoral Co-A coupling) | ATP [cytosol] + Coenzyme A [cytosol] + H+ [periplasm] + Hexanoate (n-C6:0) [periplasm] => AMP [cytosol] + H+ [cytosol] + Hexanoyl-CoA (n-C6:0CoA) [cytosol] + Diphosphate [cytosol] | several | - | WP_013111841.1 | -
Fatty-acid-CoA ligase (octanoate transport via vectoral Co-A coupling) | ATP [cytosol] + Coenzyme A [cytosol] + H+ [periplasm] + Octanoate (n-C8:0) [periplasm] => AMP [cytosol] + H+ [cytosol] + Octanoyl-CoA (n-C8:0CoA) [cytosol] + Diphosphate [cytosol] | several | - | WP_013111841.1 | -
Glucosamine-1-phosphate N-acetyltransferase | Acetyl-CoA + D-Glucosamine 1-phosphate => N-Acetyl-D-glucosamine 1-phosphate + Coenzyme A + H+ | cytosol | 2.3.1.157 | WP_013111893.1 | -
UDP-N-acetylglucosamine diphosphorylase | N-Acetyl-D-glucosamine 1-phosphate + H+ + UTP => Diphosphate + UDP-N-acetyl-D-glucosamine | cytosol | 2.7.7.23 | WP_013111893.1 | -
UDP-N-acetylglucosamine 1-carboxyvinyltransferase | Phosphoenolpyruvate + UDP-N-acetyl-D-glucosamine => Phosphate + UDP-N-acetyl-3-O-(1-carboxyvinyl)-D-glucosamine | cytosol | 2.5.1.7 | WP_013109461.1 | -
UDP-N-acetylenolpyruvoylglucosamine reductase | H+ + Nicotinamide adenine dinucleotide phosphate - reduced + UDP-N-acetyl-3-O-(1-carboxyvinyl)-D-glucosamine => Nicotinamide adenine dinucleotide phosphate + UDP-N-acetylmuramate | cytosol | 1.3.1.98 | WP_013108295.1 | -
UDP-N-acetylmuramoyl-L-alanine synthetase | L-Alanine + ATP + UDP-N-acetylmuramate => ADP + H+ + Phosphate + UDP-N-acetylmuramoyl-L-alanine | cytosol | 6.3.2.8 | WP_013108296.1 | -
UDP-N-acetylmuramoyl-L-alanyl-D-glutamate synthetase | ATP + D-Glutamate + UDP-N-acetylmuramoyl-L-alanine => ADP + H+ + Phosphate + UDP-N-acetylmuramoyl-L-alanyl-D-glutamate | cytosol | 6.3.2.9 | WP_013109835.1 | -
UDP-N-acetylmuramoyl-L-alanyl-D-glutamyl-meso-2,6-diaminopimelate synthetase | Meso-2,6-Diaminoheptanedioate + ATP + UDP-N-acetylmuramoyl-L-alanyl-D-glutamate => ADP + H+ + Phosphate + UDP-N-acetylmuramoyl-L-alanyl-D-gamma-glutamyl-meso-2,6-diaminopimelate | cytosol | 6.3.2.13 | WP_013108959.1 | -
Glucose-1-phosphate thymidylyltransferase | DTTP + D-Glucose 1-phosphate + H+ => DTDPglucose + Diphosphate | cytosol | 2.7.7.24 | WP_013111493.1 | -
DTDPglucose 4,6-dehydratase | DTDPglucose => DTDP-4-dehydro-6-deoxy-D-glucose + H2O | cytosol | 4.2.1.46 | WP_013111826.1 | -
DTDP-4-dehydrorhamnose 3,5-epimerase | DTDP-4-dehydro-6-deoxy-D-glucose => DTDP-4-dehydro-6-deoxy-L-mannose | cytosol | 5.1.3.13 | WP_013109791.1 | -
DTDP-4-dehydrorhamnose reductase | DTDP-4-dehydro-6-deoxy-L-mannose + H+ + Nicotinamide adenine dinucleotide phosphate - reduced => DTDP-L-rhamnose + Nicotinamide adenine dinucleotide phosphate | cytosol | 1.1.1.133 | WP_081440299.1 | -
Glutamine-fructose-6-phosphate transaminase | D-Fructose 6-phosphate + L-Glutamine => D-Glucosamine 6-phosphate + L-Glutamate | cytosol | 2.6.1.16 | WP_013109607.1 | -
Phosphoglucosamine mutase | D-Glucosamine 1-phosphate <=> D-Glucosamine 6-phosphate | cytosol | 5.4.2.10 | WP_013109674.1 | -
Mannose-1-phosphate guanylyltransferase (GDP) | GDP + H+ + D-Mannose 1-phosphate => GDP-D-mannose + Phosphate | cytosol | 2.7.7.22 | WP_013111192.1 | -
GDP-mannose mannosyl hydrolase | GDP-D-mannose + H2O => GDP + H+ + D-Mannose | cytosol | - | - | -
Undecaprenyl-diphosphatase | H2O + Undecaprenyl diphosphate => H+ + Phosphate + Undecaprenyl phosphate | cytosol | - | WP_013110084.1 | -
Undecaprenyl phosphate 4-amino-4-deoxy L-arabinose synthase | Undecaprenyl phosphate + Uridine 5''-diphospho-{beta}-4-deoxy-4-amino-L-arabinose => Undecaprenyl phosphate-4-amino-4-deoxy-L-arabinose + UDP | cytosol | - | WP_013108726.1 | -
Undecaprenyl-diphosphatase (periplasm) | H2O + Undecaprenyl diphosphate => H+ + Phosphate + Undecaprenyl phosphate | extracellular space | - | WP_013110084.1 | -
UDPglucose 6-dehydrogenase | H2O + 2 Nicotinamide adenine dinucleotide + UDPglucose => 3 H+ + 2 Nicotinamide adenine dinucleotide - reduced + UDP-D-glucuronate | cytosol | 1.1.1.22 | WP_013111979.1 or WP_013112345.1 | -

Genes: WP_013111370.1, WP_013111541.1, WP_013110293.1, WP_013111369.1, WP_013110478.1, WP_013110820.1, WP_013108996.1, WP_013110626.1, WP_013108293.1, WP_013112135.1, WP_013110044.1, WP_013110045.1, WP_013111841.1, WP_013111893.1, WP_013111493.1, WP_013109607.1, WP_013111192.1, WP_013109397.1, WP_013109674.1, WP_013109791.1, WP_081440299.1, WP_013111826.1, WP_013108959.1, WP_013109461.1, WP_013108488.1, WP_013109835.1, WP_013108296.1, WP_013108295.1, WP_013110084.1, WP_013111979.1, WP_013112345.1, WP_013108958.1, WP_013108726.1

Subsystem: Cell Envelope Biosynthesis